Organism: Dioscorea dumetorum
Source: MapMan bin assignment (PLAZA 5.0)

Genes assigned to this bin (86):
DDU002G0174, DDU002G0488, DDU049G0143, DDU049G0274, DDU049G0452, DDU049G0518, DDU104G0007, DDU164G0009, DDU167G0010, DDU189G0004, DDU189G0010, DDU191G0010, DDU193G0013, DDU218G0001, DDU219G0034, DDU226G0001, DDU240G0027, DDU241G0003, DDU252G0013, DDU272G0284, DDU272G0456, DDU272G0494, DDU272G0508, DDU273G0013, DDU273G0192,
DDU274G0421, DDU274G0477, DDU283G0017, DDU283G0018, DDU314G0444, DDU360G0027, DDU362G0013, DDU407G0752, DDU411G0015, DDU411G0023, DDU412G0002, DDU423G0009, DDU424G0038, DDU430G0018, DDU440G0073, DDU440G0144, DDU469G0032, DDU469G0257, DDU469G0300, DDU474G0009, DDU479G0146, DDU488G0001, DDU514G0001, DDU514G0003, DDU526G0056,
DDU539G0068, DDU541G0007, DDU550G0878, DDU556G0029, DDU556G0856, DDU556G1180, DDU565G0123, DDU613G0054, DDU613G0351, DDU613G0395, DDU637G0089, DDU677G0002, DDU680G0017, DDU681G0157, DDU681G0248, DDU693G0787, DDU705G0006, DDU707G0008, DDU724G0006, DDU735G0006, DDU738G0063, DDU744G0001, DDU763G0016, DDU783G0013, DDU801G0157,
DDU801G0217, DDU833G0011, DDU835G0032, DDU860G0018, DDU879G0058, DDU879G0467, DDU880G0016, DDU886G0008, DDU886G0014, DDU903G0022, DDU906G0003

MapMan bin: RNA biosynthesis > transcriptional regulation > transcription factor (MADS/AGL)
Identifier: 15.5.14
Parent bin: RNA biosynthesis > transcriptional regulation
